MapMan bin: Vesicle trafficking > Golgi-ER retrograde trafficking > protein cargo receptor activities > cargo receptor (ERV-B)
Species: Calamus simplicifolius
Database: MapMan bin assignment (PLAZA 5.0)
Identifier: 22.2.2.2
Parent bin: Vesicle trafficking > Golgi-ER retrograde trafficking > protein cargo receptor activities

Genes assigned to this bin (2):
- CALSI_Maker00021349
- CALSI_Maker00029267
